L-valine biosynthesis in Tumebacillus flagellatus

Class: Amino-acid biosynthesis. Proteins placed by automatic annotation (unreviewed entries).

Sub-pathway: L-valine from pyruvate
Step 4 of 4: branched-chain-amino-acid transaminase (EC 2.6.1.42). Genes: ilvE (EL26_15490, A0A074LPQ5), ilvE (EL26_15480, A0A074LRL3)
  L-leucine + 2-oxoglutarate = 4-methyl-2-oxopentanoate + L-glutamate [RHEA:18321]
  L-valine + 2-oxoglutarate = 3-methyl-2-oxobutanoate + L-glutamate [RHEA:24813]
  L-isoleucine + 2-oxoglutarate = (S)-3-methyl-2-oxopentanoate + L-glutamate [RHEA:24801]
